Phenylalanine metabolism - Roseomonas cutis
KEGG pathway rcd00360
Organism: Roseomonas cutis (Prokaryotes > Bacteria > Alphaproteobacteria > Roseomonas)
Projected from a reference pathway through KEGG orthologs, so not all of it need apply to this organism.
Only part of this genome's gene assignments is listed here.
Class: Metabolism > Amino acid metabolism

Reactions:
* Phenylpyruvate <=> L-Phenylalanine. L-Phenylalanine + 2-Oxoglutarate <=> Phenylpyruvate + L-Glutamate (R00694, EC 2.6.1.9). Catalysed by histidinol-phosphate aminotransferase: hisC (LPC08_04580).
